eumelanin biosynthesis

Organism: Physcomitrella patens
Source: MossCyc enzyme list, placed on PMN pathways by enzyme name (computationally predicted pathway/genome database)

Reactions in order:
1. L-dopachrome => 5,6-dihydroxyindole-2-carboxylate (EC 5.3.3.12; DOPACHROME-DELTA-ISOMERASE-RXN)
   enzyme: L-dopachrome tautomerase, encoded by Pp3c13_4090
2. 5,6-dihydroxyindole-2-carboxylate + dioxygen + a reduced two electron carrier => indole-5,6-quinone-2-carboxylate + 2 H2O + an oxidized electron carrier (RXN-11406)
   no enzyme is linked to this step in the database
3. H+ + L-dopachrome => 5,6-dihydroxyindole + CO2 (RXN-11403; spontaneous)
4. 5,6-dihydroxyindole + dioxygen + a reduced two electron carrier => indole-5,6-quinone + 2 H2O + an oxidized electron carrier (RXN-11404)
   no enzyme is linked to this step in the database
5. indole-5,6-quinone + indole-5,6-quinone-2-carboxylate + 5,6-dihydroxyindole-2-carboxylate + 5,6-dihydroxyindole => melanochrome (RXN-11408)
   no enzyme is linked to this step in the database
   follows step 2
6. n melanochrome => eumelanin (RXN-11444)
   no enzyme is linked to this step in the database

Genes (1): Pp3c13_4090

Identifier: PWY-6498
Synonyms: melanochrome biosynthesis; melanogenesis
Pathway class: Other Biosynthesis
Evidence in the reference record: computational

Summary (from the reference record of this pathway):
Summary from MetaCyc:

Eumelanin is a common type of melanin pigment, which is found in hair and skin. There are two types of eumelanin, black and brown, which differ by their pattern of polymer bonds. A small amount of black eumelanin in the absence of other pigments causes grey hair, while a small amount of brown eumelanin in the absence of other pigments causes yellow (blond) color hair.

Spectroscopic studies of the biosynthesis of eumelanin showed that it takes place in three chromophoric phases. The first phase corresponds to the formation of the red pigment L-dopachrome (λmax 475 nm) (see L-dopa and L-dopachrome biosynthesis). The second phase corresponds to a purple intermediate, which was designated melanochrome, with a broad absorption maximum at 540 nm, and the third phase is characterized by a general absorption due to eumelanin.

The oxidation of L-dopachrome to melanochrome occurs spontaneously in vitro but has been shown to be under enzymatic control in vivo. L-dopachrome is converted into two compounds - a spontaneous decarboxylation to 5,6-dihydroxyindole, and an enzymatic tautomerization to 5,6-dihydroxyindole-2-carboxylate [PMID 4031539]. Both of these products are then oxidized to quinones, which are polymerized to form melanochrome and eventually eumelanin.

In vertebrates, the pathway involves the activities of three related proteins, all members of the tyrosinase gene family: tyrosinase (HS01248), tyrosinase-related protein 1 (G-11989) and tyrosinase-related protein 2 (G-11991).

The enzymatic activities of tyrosinase and tyrosinase-related protein 2 (L-dopachrome tautomerase) are well established. Tyrosinase is the initial, rate-limiting enzyme of melanogenesis, catalyzing the first two steps from L-tyrosine via L-dopa to dopaquinone, which goes through a series of spontaneous reactions yielding L-dopachrome (see L-dopa and L-dopachrome biosynthesis). Subsequently, the G-11991-encoded L-dopachrome tautomerase converts L-dopachrome into 5,6-dihydroxyindole-2-carboxylate (DHICA).

The role of the third family member, G-11989, is less clear. Despite its structural similarity to Tyr and Dct, the enzymatic function of Tyrp1 is controversial and might be species-specific [PMID 11775055]. A MONOMER-15620 (DHICA oxidase) activity has been demonstrated for the murine G-11989 protein [PMID 8027058, 7813420, 7855068], but in humans HS01248 and not TYRP1 performs this function [PMID 9758418, 11171088]. As Tyr and Tyrp1 are part of the ‘melanogenic complex’ and are known to form heterodimers, it is possible that the main function of human Tyrp1 is to stabilize tyrosinase [PMID 7787879, 9822646, 18042623].

The two products of L-dopachrome oxidation, indole-5,6-quinone and indole-5,6-quinone-2-carboxylate, polymerize to form a mixture of different dimers and trimers, known under the name melanochrome. The polymerization can be induced by the presence of certain metal ions such as Ni2+ or Zn2+, but could also be catalyzed enzymatically by tyrosinase or by peroxidases. Different routes were shown to result in the formation of different compounds. For example, studies using 5,6-dihydroxyindole as substrate found that the predominant product was the 2-2'-linked dimer 2-(5,6-dihydroxy-1H-indol-2-yl)-1H-indole-5,6-diol when metal ions were added, but the 2-4'-linked dimer 2-(5,6-dihydroxy-1H-indol-4-yl)-1H-indole-5,6-diol when tyrosinase was added. When peroxidase was added to the reaction, the 2-4'-linked dimer was still formed, but a third product, the 2-7'-linked dimer 2-(5,6-dihydroxy-1H-indol-7-yl)-1H-indole-5,6-diol was also present. Similarly, when indole-5,6-quinone-2-carboxylate was used as substrate, the predominant product was the 4-4'-linked dimer 4-(2-carboxylato-5,6-dihydroxy-1H-indol-4-yl)-5,6-dihydroxy-1H-indole-2-carboxylate when metal ions were added, but the 4-7'-linked dimer 7-(2-carboxylato-5,6-dihydroxy-1H-indol-4-yl)-5,6-dihydroxy-1H-indole-2-carboxylate when tyrosinase was added.

Defects in TYR result in various forms of albinism. Mutations in TYRP1 in mice result in brown fur, but mutations in the human gene result in a form of oculocutaneous albinism (OCA3).
